D-ribose degradation in Aspergillus welwitschiae

Class: Carbohydrate metabolism. Proteins placed by automatic annotation (unreviewed entries).

Sub-pathway: D-ribose 5-phosphate from beta-D-ribopyranose
Step 2 of 2: ribokinase (EC 2.7.1.15). Genes: BDQ94DRAFT_147656 (A0A3F3PWC3)
  D-ribose + ATP = D-ribose 5-phosphate + ADP + H(+) [RHEA:13697]
